Organism: Beta vulgaris subsp. vulgaris
Source: MapMan bin assignment (MapMan store resource 534)

Component Pex2 (1):
bv9_221280_cugg

Component Pex10 (1):
bv2_033990_qtwy

MapMan bin: Protein translocation > peroxisome > importomer translocation system > receptor polyubiquitination system
Identifier: 23.4.1.4
Parent bin: Protein translocation > peroxisome > importomer translocation system
Child terms with annotated genes: Protein translocation > peroxisome > importomer translocation system > receptor polyubiquitination system > component Pex2 (1); Protein translocation > peroxisome > importomer translocation system > receptor polyubiquitination system > component Pex10 (1)
